Organism: Pseudomonas anguilliseptica. Proteins placed by automatic annotation (unreviewed entries).

Sub-pathway: FMN from riboflavin (ATP route)
Step 1 of 1: riboflavin kinase (EC 2.7.1.26); FAD synthase (EC 2.7.7.2). Genes: SAMN05421553_2618 (A0A1H5AIS6)
  riboflavin + ATP = FMN + ADP + H(+) [RHEA:14357]
  FMN + ATP + H(+) = FAD + diphosphate [RHEA:17237]

Pathway: FMN biosynthesis (cofactor biosynthesis) in Pseudomonas anguilliseptica.
